Organism: Ignatzschineria ureiclastica. Proteins placed by automatic annotation (unreviewed entries).

Sub-pathway: N(2)-acetyl-L-ornithine from L-glutamate
Step 1 of 4: amino-acid N-acetyltransferase (EC 2.3.1.1); glutamate N-acetyltransferase (EC 2.3.1.35). Genes: argJ (DC083_03060, A0A2U2AG98)
  L-glutamate + acetyl-CoA = N-acetyl-L-glutamate + CoA + H(+) [RHEA:24292]
  N(2)-acetyl-L-ornithine + L-glutamate = N-acetyl-L-glutamate + L-ornithine [RHEA:15349]
Step 2 of 4: acetylglutamate kinase (EC 2.7.2.8). Genes: argB (DC083_03065, A0A2U2AFK9)
  N-acetyl-L-glutamate + ATP = N-acetyl-L-glutamyl 5-phosphate + ADP [RHEA:14629]
Step 3 of 4: N-acetyl-gamma-glutamyl-phosphate reductase (EC 1.2.1.38). Genes: argC (DC083_03055, A0A2U2AFK7)
  N-acetyl-L-glutamate 5-semialdehyde + phosphate + NADP(+) = N-acetyl-L-glutamyl 5-phosphate + NADPH + H(+) [RHEA:21588]
Step 4 of 4: acetylornithine transaminase (EC 2.6.1.11). Genes: argD (DC083_03070, A0A2U2AFL3)
  N(2)-acetyl-L-ornithine + 2-oxoglutarate = N-acetyl-L-glutamate 5-semialdehyde + L-glutamate [RHEA:18049]

Sub-pathway: carbamoyl phosphate from bicarbonate
Step 1 of 1: carbamoyl-phosphate synthase (glutamine-hydrolyzing) (EC 6.3.5.5); carbamoyl-phosphate synthase (ammonia) (EC 6.3.4.16). Genes: carB (DC083_02515, A0A2U2AHE2)
  hydrogencarbonate + L-glutamine + 2 ATP + H2O = carbamoyl phosphate + L-glutamate + 2 ADP + phosphate + 2 H(+) [RHEA:18633]
  hydrogencarbonate + NH4(+) + 2 ATP = carbamoyl phosphate + 2 ADP + phosphate + 2 H(+) [RHEA:18029]

Sub-pathway: L-arginine from L-ornithine and carbamoyl phosphate
Step 2 of 3: argininosuccinate synthase (EC 6.3.4.5). Genes: argG (DC083_07980, A0A2U2AEE2)
  L-citrulline + L-aspartate + ATP = 2-(N(omega)-L-arginino)succinate + AMP + diphosphate + H(+) [RHEA:10932]
Step 3 of 3: argininosuccinate lyase (EC 4.3.2.1). Genes: argH (DC083_00260, A0A2U2AGF4)
  2-(N(omega)-L-arginino)succinate = fumarate + L-arginine [RHEA:24020]

Pathway: L-arginine biosynthesis (amino-acid biosynthesis) in Ignatzschineria ureiclastica.
